L-phenylalanine biosynthesis in Chryseobacterium bernardetii

Class: Amino-acid biosynthesis. Proteins placed by automatic annotation (unreviewed entries).

Sub-pathway: phenylpyruvate from prephenate
Step 1 of 1: prephenate dehydratase (EC 4.2.1.51); chorismate mutase (EC 5.4.99.5). Genes: pheA (EG339_14445, A0A3G6TI12)
  prephenate + H(+) = 3-phenylpyruvate + CO2 + H2O [RHEA:21648]
  chorismate = prephenate [RHEA:13897]
